Organism: Streptomyces paromomycinus. Proteins placed by automatic annotation (unreviewed entries).

Sub-pathway: 4-amino-2-methyl-5-diphosphomethylpyrimidine from 5-amino-1-(5-phospho-D-ribosyl)imidazole
Step 2 of 3: hydroxymethylpyrimidine kinase (EC 2.7.1.49); phosphooxymethylpyrimidine kinase (EC 2.7.4.7). Genes: thiD_2 (GKJPGBOP_02418, A0A401W078)
  4-amino-5-hydroxymethyl-2-methylpyrimidine + ATP = 4-amino-2-methyl-5-(phosphooxymethyl)pyrimidine + ADP + H(+) [RHEA:23096]
  4-amino-2-methyl-5-(phosphooxymethyl)pyrimidine + ATP = 4-amino-2-methyl-5-(diphosphooxymethyl)pyrimidine + ADP [RHEA:19893]

Sub-pathway: thiamine phosphate from 4-amino-2-methyl-5-diphosphomethylpyrimidine and 4-methyl-5-(2-phosphoethyl)-thiazole
Step 1 of 1: thiamine phosphate synthase (EC 2.5.1.3). Genes: thiE (GKJPGBOP_06213, A0A401WAX4)
  2-(2-carboxy-4-methylthiazol-5-yl)ethyl phosphate + 4-amino-2-methyl-5-(diphosphooxymethyl)pyrimidine + 2 H(+) = thiamine phosphate + CO2 + diphosphate [RHEA:47848]
  4-methyl-5-(2-phosphooxyethyl)-thiazole + 4-amino-2-methyl-5-(diphosphooxymethyl)pyrimidine + H(+) = thiamine phosphate + diphosphate [RHEA:22328]
  2-[(2R,5Z)-2-carboxy-4-methylthiazol-5(2H)-ylidene]ethyl phosphate + 4-amino-2-methyl-5-(diphosphooxymethyl)pyrimidine + 2 H(+) = thiamine phosphate + CO2 + diphosphate [RHEA:47844]

Sub-pathway: thiamine diphosphate from thiamine phosphate
Step 1 of 1: thiamine-phosphate kinase (EC 2.7.4.16). Genes: thiL (GKJPGBOP_02419, A0A401W069)
  thiamine phosphate + ATP = thiamine diphosphate + ADP [RHEA:15913]

Not placed at a step:
Member: glycine oxidase (EC 1.4.3.19). Genes: thiO (GKJPGBOP_06210, A0A401WB16)
  glycine + O2 + H2O = glyoxylate + H2O2 + NH4(+) [RHEA:11532]
Member: phosphomethylpyrimidine synthase (EC 4.1.99.17). Genes: thiC (GKJPGBOP_04051, A0A401W514)
  5-amino-1-(5-phospho-beta-D-ribosyl)imidazole + S-adenosyl-L-methionine = 4-amino-2-methyl-5-(phosphooxymethyl)pyrimidine + CO + 5'-deoxyadenosine + formate + L-methionine + 3 H(+) [RHEA:24840]
Member: thiazole synthase (EC 2.8.1.10). Genes: thiG (GKJPGBOP_06208, A0A401WAW0)
  [ThiS sulfur-carrier protein]-C-terminal-Gly-aminoethanethioate + 2-iminoacetate + 1-deoxy-D-xylulose 5-phosphate = [ThiS sulfur-carrier protein]-C-terminal Gly-Gly + 2-[(2R,5Z)-2-carboxy-4-methylthiazol-5(2H)-ylidene]ethyl phosphate + 2 H2O + H(+) [RHEA:26297]

Pathway: thiamine diphosphate biosynthesis (cofactor biosynthesis) in Streptomyces paromomycinus.
